Organism: Digitaria exilis

Inferred computationally, by protein orthology, from the curated rice pathway; names of forms and residue numbers follow that pathway's proteins.

Steps, following the curated links (steps without a link are placed after those that make their inputs):

(1) NADPH + L-Lys + alpha-ketoglutarate-----> SACN + H2O + NADP+
Inputs: 2OG [mitochondrial matrix] + L-Lys [mitochondrial matrix] + NADPH [mitochondrial matrix]
Outputs: H2O + NADP+ [mitochondrial matrix] + SACN [mitochondrial matrix]
Catalyst: Homologues of LKR/SDH [mitochondrion], saccharopine dehydrogenase (NADP+, L-lysine-forming) activity (EC 1.5.1.8)
Where:
  2OG = 2-oxoglutarate(2-)
  L-Lys = L-lysinium(1+)
  SACN = L-saccharopinate(1-)
  Homologues of LKR/SDH = any of Dexi1A01G0027150, Dexi1B01G0028320

(2) Saccharopine ---> 2-aminoadipate-6-semialdehyde
Inputs: H2O + SACN [plastid] + NAD+ [plastid stroma]
Outputs: 2-aminoadipate-6-semialdehyde [plastid] + L-Glu [plastid stroma] + NADH [plastid stroma]
Catalyst: Homologues of SDH [plastid], saccharopine dehydrogenase (NAD+, L-glutamate-forming) activity (EC 1.5.1.9)
Where:
  2-aminoadipate-6-semialdehyde = allysine
  L-Glu = L-glutamate(1-)
  Homologues of SDH = any of Dexi3A01G0002310, Dexi8A01G0002410, Dexi3B01G0002380, Dexi8B01G0002210

(3) 2-aminoadipate-6-semialdehyde + NAD + H2O ---> alpha-aminoadipate + NADH
Inputs: H2O + 2-aminoadipate-6-semialdehyde [mitochondrial matrix] + NAD+ [mitochondrial matrix]
Outputs: alpha-aminoadipate [mitochondrial matrix] + NADH [mitochondrial matrix]
Catalyst: Homologues of aminoadipate semialdehyde dehydrogenase [mitochondrial matrix], L-aminoadipate-semialdehyde dehydrogenase [NAD(P)+] activity (EC 1.2.1.31)
Where:
  alpha-aminoadipate = 2-aminoadipic acid
  Homologues of aminoadipate semialdehyde dehydrogenase = any of Dexi2A01G0018730, Dexi2B01G0017530

(4) 2-ketoadipate + lipoamide ---> S-glutaryldihydroliopamide + CO2
Inputs: 2-OA + LIPAM
Outputs: S-glutaryldihydrolipoamide + CO2
Location: mitochondrial matrix
Catalyst: Homologues of 2-oxoglutarate dehydrogenase E1 component, oxoglutarate dehydrogenase (succinyl-transferring) activity (EC 1.2.4.2)
Where:
  2-OA = 2-oxoadipate(2-)
  LIPAM = lipoamide
  S-glutaryldihydrolipoamide = S(8)-glutaryldihydrolipoamide
  Homologues of 2-oxoglutarate dehydrogenase E1 component = any of Dexi2B01G0036680, Dexi2A01G0037660
Followed by: step 5

(5) S-glutaryldihydrolipoamide + succinyl-CoA ----> Glutaryl-CoA + S-succinyldihydrolipoamide
Inputs: S-glutaryldihydrolipoamide + SUCC-CoA
Outputs: S-succinyldihydrolipoamide + GL-CoA
Location: mitochondrial matrix
Catalyst: Homologues of 2-oxoglutarate dehydrogenase E2 component, dihydrolipoyllysine-residue succinyltransferase activity (EC 2.3.1.61)
Where:
  SUCC-CoA = succinyl-CoA(5-)
  S-succinyldihydrolipoamide = S(8)-succinyldihydrolipoamide
  GL-CoA = glutaryl-CoA(5-)
  Homologues of 2-oxoglutarate dehydrogenase E2 component = any of Dexi7B01G0005760, Dexi7A01G0004890

Members (12): Dexi1A01G0027150, Dexi1B01G0028320, Dexi2A01G0018730, Dexi2A01G0037660, Dexi2B01G0017530, Dexi2B01G0036680, Dexi3A01G0002310, Dexi3B01G0002380, Dexi7A01G0004890, Dexi7B01G0005760, Dexi8A01G0002410, Dexi8B01G0002210

Name of the pathway: Lysine degradation II
Plant Reactome R-DEX-1119365

Parent pathway: Amino acid catabolism